GMP biosynthesis in Lachancea quebecensis

Class: Purine metabolism. Proteins placed by automatic annotation (unreviewed entries).

Sub-pathway: GMP from XMP (L-Gln route)
Step 1 of 1: GMP synthase (glutamine-hydrolyzing) (EC 6.3.5.2). Genes: LAQU0_S01e04412g (A0A0P1KL32)
  XMP + L-glutamine + ATP + H2O = GMP + L-glutamate + AMP + diphosphate + 2 H(+) [RHEA:11680]
